One subsystem of EMBL GEMs Clostridium hungatei DSM 14427, a genome-scale metabolic model of Clostridium hungatei DSM 14427: 61 reactions and 1 gene.
The model file names no subsystems; reactions are grouped by the subsystem or pathway that their identifiers have in BiGG, VMH, KEGG or MetaCyc, so a group may be only a fragment of its pathway.

1. LalaDgluMdap (tripeptide) transport via diffusion (extracellular to periplasm)
   L-alanine-D-glutamate-meso-2,6-diaminoheptanedioate [extracellular space] <=> L-alanine-D-glutamate-meso-2,6-diaminoheptanedioate [periplasm]

2. LalaDgluMdapDala (pentapeptide) transport via diffusion (extracellular to periplasm)
   L-alanine-D-glutamate-meso-2,6-diaminoheptanedioate-D-alanine [extracellular space] <=> L-alanine-D-glutamate-meso-2,6-diaminoheptanedioate-D-alanine [periplasm]

3. Acetate transport via diffusion (extracellular to periplasm)
   Acetate [extracellular space] <=> Acetate [periplasm]
   Genes: WP_080063855.1

4. Adenine transport via diffusion (extracellular to periplasm)
   Adenine [extracellular space] <=> Adenine [periplasm]

5. GlcNAc-anhMurNAc transport via diffusion (extracellular to periplasm)
   N-Acetyl-D-glucosamine(anhydrous)N-Acetylmuramic acid [extracellular space] <=> N-Acetyl-D-glucosamine(anhydrous)N-Acetylmuramic acid [periplasm]

6. L-arginine transport via diffusion (extracellular to periplasm)
   L-Arginine [extracellular space] <=> L-Arginine [periplasm]

7. Arsenite transport via diffusion (extracellular to periplasm)
   Arsenite [extracellular space] <=> Arsenite [periplasm]

8. Butyrate transport via diffusion (extracellular to periplasm)
   Butyrate (n-C4:0) [extracellular space] <=> Butyrate (n-C4:0) [periplasm]
   Genes: WP_080063855.1

9. Calcium (Ca+2) transport via diffusion (extracellular to periplasm), EC 3.6.3.8
   Calcium [extracellular space] <=> Calcium [periplasm]
   Genes: WP_080063855.1

10. Cadmium (Cd+2) transport via diffusion (extracellular to periplasm)
   Cadmium [extracellular space] <=> Cadmium [periplasm]
   Genes: WP_080063855.1

11. Choline transport via diffusion (extracellular to periplasm)
   Choline [extracellular space] <=> Choline [periplasm]

12. Chloride (Cl-1) transport via diffusion (extracellular to periplasm)
   Chloride [extracellular space] <=> Chloride [periplasm]
   Genes: WP_080063855.1

13. CO2 transport via diffusion (extracellular to periplasm)
   CO2 [extracellular space] <=> CO2 [periplasm]
   Genes: WP_080063855.1

14. Cobalt (Co+2) transport via diffusion (extracellular to periplasm)
   Co2+ [extracellular space] <=> Co2+ [periplasm]
   Genes: WP_080063855.1

15. Copper (Cu+2) transport via diffusion (extracellular to periplasm)
   Cu2+ [extracellular space] <=> Cu2+ [periplasm]
   Genes: WP_080063855.1

16. D-Alanine transport via diffusion (extracellular to periplasm)
   D-Alanine [extracellular space] <=> D-Alanine [periplasm]

17. Decanoate transport via diffusion (extracellular to periplasm)
   Decanoate (n-C10:0) [extracellular space] <=> Decanoate (n-C10:0) [periplasm]

18. Ethanol transport via diffusion (extracellular to periplasm)
   Ethanol [extracellular space] <=> Ethanol [periplasm]
   Genes: WP_080063855.1

19. Formaldehyde transport via diffusion (extracellular to periplasm)
   Formaldehyde [extracellular space] <=> Formaldehyde [periplasm]

20. Iron (II) transport via diffusion (extracellular to periplasm)
   Fe2+ [extracellular space] <=> Fe2+ [periplasm]
   Genes: WP_080063855.1

21. Iron (III) transport via diffusion (extracellular to periplasm)
   Fe3+ [extracellular space] <=> Fe3+ [periplasm]
   Genes: WP_080063855.1

22. Formate transport via diffusion (extracellular to periplasm)
   Formate [extracellular space] <=> Formate [periplasm]
   Genes: WP_080063855.1

23. Glycero-3-phosphoethanolamine transport via diffusion (extracellular to periplasm)
   Sn-Glycero-3-phosphoethanolamine [extracellular space] <=> Sn-Glycero-3-phosphoethanolamine [periplasm]

24. D-galacturonate transport via diffusion (extracellular to periplasm)
   D-Galacturonate [extracellular space] <=> D-Galacturonate [periplasm]
   Genes: WP_080063855.1

25. D-glucuronat transport via diffusion (extracellular to periplasm)
   D-Glucuronate [extracellular space] <=> D-Glucuronate [periplasm]
   Genes: WP_080063855.1

26. Glycerol transport via diffusion (extracellular to periplasm)
   Glycerol [extracellular space] <=> Glycerol [periplasm]
   Genes: WP_080063855.1

27. H2O transport via diffusion (extracellular to periplasm)
   H2O [extracellular space] <=> H2O [periplasm]
   Genes: WP_080063855.1 (can also be spontaneous)

28. Hydrogen transport via diffusion (extracellular to periplasm)
   H2 [extracellular space] <=> H2 [periplasm]
   Genes: WP_080063855.1

29. L-histidine transport via diffusion (extracellular to periplasm)
   L-Histidine [extracellular space] <=> L-Histidine [periplasm]

30. Proton transport via diffusion (extracellular to periplasm)
   H+ [extracellular space] <=> H+ [periplasm]
   Genes: WP_080063855.1

31. Hypoxanthine transport via diffusion (extracellular to periplasm)
   Hypoxanthine [extracellular space] <=> Hypoxanthine [periplasm]
   Genes: WP_080063855.1

32. L-isoleucine transport via diffusion (extracellular to periplasm)
   L-Isoleucine [extracellular space] <=> L-Isoleucine [periplasm]
   Genes: WP_080063855.1

33. Isethionate transport via diffusion (extracellular to periplasm)
   Isethionic acid [extracellular space] <=> Isethionic acid [periplasm]
   Genes: WP_080063855.1

34. Potassium transport via diffusion (extracellular to periplasm)
   Potassium [extracellular space] <=> Potassium [periplasm]
   Genes: WP_080063855.1

35. Lactose transport via diffusion (extracellular to periplasm)
   Lactose [extracellular space] <=> Lactose [periplasm]

36. L-leucine transport via diffusion (extracellular to periplasm)
   L-Leucine [extracellular space] <=> L-Leucine [periplasm]
   Genes: WP_080063855.1

37. L-lysine transport via diffusion (extracellular to periplasm)
   L-Lysine [extracellular space] <=> L-Lysine [periplasm]
   Genes: WP_080063855.1

38. Methanol transport via diffusion (extracellular to periplasm)
   Methanol [extracellular space] <=> Methanol [periplasm]
   Genes: WP_080063855.1

39. Magnesium (Mg+2) transport via diffusion (extracellular to periplasm)
   Magnesium [extracellular space] <=> Magnesium [periplasm]
   Genes: WP_080063855.1

40. Manganese (Mn+2) transport via diffusion (extracellular to periplasm)
   Mn2+ [extracellular space] <=> Mn2+ [periplasm]
   Genes: WP_080063855.1

41. Molybdate transport via diffusion (extracellular to periplasm)
   Molybdate [extracellular space] <=> Molybdate [periplasm]
   Genes: WP_080063855.1

42. Methanesulfonate transport via diffusion (extracellular to periplasm)
   Methanesulfonate [extracellular space] <=> Methanesulfonate [periplasm]
   Genes: WP_080063855.1

43. Sodium transport via diffusion (extracellular to periplasm)
   Sodium [extracellular space] <=> Sodium [periplasm]
   Genes: WP_080063855.1

44. Ammonia transport via diffusion (extracellular to periplasm)
   Ammonium [extracellular space] <=> Ammonium [periplasm]
   Genes: WP_080063855.1 (can also be spontaneous)

45. Nickel transport via diffusion (extracellular to periplasm)
   Nickel [extracellular space] <=> Nickel [periplasm]
   Genes: WP_080063855.1

46. Nitrite transport via diffusion (extracellular to periplasm)
   Nitrite [extracellular space] <=> Nitrite [periplasm]
   Genes: WP_080063855.1

47. Nitrate transport via diffusion (extracellular to periplasm)
   Nitrate [extracellular space] <=> Nitrate [periplasm]
   Genes: WP_080063855.1

48. Octanoate transport via diffusion (extracellular to periplasm)
   Octanoate (n-C8:0) [extracellular space] <=> Octanoate (n-C8:0) [periplasm]

49. Phosphate transport via diffusion (extracellular to periplasm)
   Phosphate [extracellular space] <=> Phosphate [periplasm]
   Genes: WP_080063855.1

50. Propionate transport via diffusion
   Propionate (n-C3:0) [extracellular space] <=> Propionate (n-C3:0) [periplasm]
   Genes: WP_080063855.1

51. Putrescine transport via diffusion (extracellular to periplasm)
   Putrescine [extracellular space] <=> Putrescine [periplasm]

52. Pyruvate transport via diffusion (extracellular to periplasm)
   Pyruvate [extracellular space] <=> Pyruvate [periplasm]
   Genes: WP_080063855.1

53. Ribose transport via diffusion (extracellular to periplasm)
   D-Ribose [extracellular space] <=> D-Ribose [periplasm]

54. Sulfite transport via diffusion (extracellular to periplasm)
   Sulfite [extracellular space] <=> Sulfite [periplasm]
   Genes: WP_080063855.1

55. Sulfate transport via diffusion (extracellular to periplasm)
   Sulfate [extracellular space] <=> Sulfate [periplasm]
   Genes: WP_080063855.1

56. Thiosulfate transport via diffusion (extracellular to periplasm)
   Thiosulfate [extracellular space] <=> Thiosulfate [periplasm]
   Genes: WP_080063855.1

57. Uracil transport via diffusion (extracellular to periplasm)
   Uracil [extracellular space] <=> Uracil [periplasm]

58. Urea transport via diffusion (extracellular to periplasm)
   Urea [extracellular space] <=> Urea [periplasm]

59. D-xylose transport via diffusion (extracellular to periplasm)
   D-Xylose [extracellular space] <=> D-Xylose [periplasm]

60. L-xylulose transport via diffusion (extracellular to periplasm)
   L-Xylulose [extracellular space] <=> L-Xylulose [periplasm]

61. Zinc (Zn+2) transport via diffusion (extracellular to periplasm)
   Zinc [extracellular space] <=> Zinc [periplasm]
   Genes: WP_080063855.1

Subsystem: Transport, Outer Membrane Porin